tRNA modification in Ancylobacter pratisalsi DSM 102029

Genome GCF_010669125.1 (Alphaproteobacteria); 35 of 67 orthologous groups present.

- DusA, tRNA-dihydrouridine synthase (COG0042; EC 1.3.1.91): G3A50_RS03510 (WP_163077251.1, 333 aa), G3A50_RS19895 (WP_163076858.1, 362 aa)
- MiaA, tRNA A37 N6-isopentenylltransferase MiaA (COG0324; EC 2.5.1.75): G3A50_RS06710 (WP_163074528.1, 313 aa)
- MiaB, tRNA A37 methylthiotransferase MiaB (COG0621; EC 2.8.4.3): G3A50_RS09205 (WP_163074961.1, 474 aa), G3A50_RS14735 (WP_163075972.1, 424 aa), G3A50_RS20480 (WP_163076961.1, 457 aa)
- TsaB, tRNA A37 threonylcarbamoyladenosine modification protein TsaB (COG1214): G3A50_RS09180 (WP_163074956.1, 227 aa)
- TsaC, tRNA A37 threonylcarbamoyladenosine synthetase subunit TsaC/SUA5/YrdC (COG0009; EC 2.7.7.87): G3A50_RS12225 (WP_163075531.1, 335 aa)
- TsaD, tRNA A37 threonylcarbamoyltransferase TsaD (COG0533; EC 2.3.1.234): G3A50_RS05730 (WP_163074361.1, 353 aa)
- TsaE, tRNA A37 threonylcarbamoyladenosine biosynthesis protein TsaE (COG0802): G3A50_RS08735 (WP_163074872.1, 567 aa)
- TrmB, tRNA G46 N7-methylase TrmB (COG0220; EC 2.1.1.33): G3A50_RS09240 (WP_210255256.1, 248 aa)
- TrmD, tRNA G37 N-methylase TrmD (COG0336; EC 2.1.1.228): G3A50_RS05565 (WP_163074332.1, 246 aa)
- MnmA, tRNA U34 2-thiouridine synthase MnmA/TrmU, contains the PP-loop ATPase domain (COG0482; EC 2.8.1.13): G3A50_RS03080 (WP_163073890.1, 395 aa)
- MnmE, tRNA U34 5-carboxymethylaminomethyl modifying GTPase MnmE/TrmE (COG0486): G3A50_RS10150 (WP_163075180.1, 447 aa)
- MnmG, tRNA U34 5-carboxymethylaminomethyl modifying enzyme MnmG/GidA (COG0445): G3A50_RS10155 (WP_163077509.1, 618 aa)
- PcnB, tRNA nucleotidyltransferase/poly(A) polymerase (COG0617; EC 2.7.7.72): G3A50_RS02990 (WP_163073873.1, 417 aa)
- QueA, S-adenosylmethionine:tRNA-ribosyltransferase-isomerase (queuine synthetase) (COG0809; EC 2.4.99.17): G3A50_RS20695 (WP_163076995.1, 361 aa)
- QueD, 6-pyruvoyl-tetrahydropterin synthase (COG0720; EC 4.1.2.50): G3A50_RS01020 (WP_163073379.1, 133 aa)
- QueG, Epoxyqueuosine reductase QueG (queuosine biosynthesis) (COG1600; EC 1.17.99.6): G3A50_RS09055 (WP_163074932.1, 393 aa)
- SpoU, tRNA G18 (ribose-2'-O)-methylase SpoU (COG0566; EC 2.1.1.34): G3A50_RS00745 (WP_163073334.1, 280 aa), G3A50_RS16570 (WP_246251801.1, 268 aa)
- TadA, tRNA(Arg) A34 adenosine deaminase TadA (COG0590; EC 3.5.4.33): G3A50_RS03200 (WP_163073912.1, 160 aa), G3A50_RS09530 (WP_246252418.1, 156 aa), G3A50_RS21575 (WP_163078025.1, 158 aa)
- RluF, tRNA(Tyr)-35 pseudouridylate synthase RluF (COG1187): G3A50_RS09525 (WP_163075018.1, 741 aa)
- Tgt, Queuine/archaeosine tRNA-ribosyltransferase (COG0343; EC 2.4.2.29): G3A50_RS20690 (WP_163076994.1, 378 aa)
- TilS, tRNA(Ile)-lysidine synthase TilS/MesJ or tRNA-C32 2-thiocytidine synthase TtcA (COG0037; EC 6.3.4.19;EC 2.8.1.-): G3A50_RS06320 (WP_246252178.1, 340 aa)
- Trm4, tRNA-C34 or C48 C5-methylase Trm4/Trm9 (COG0144; EC:2.1.1.229;EC 2.1.1.-): G3A50_RS05775 (WP_281355840.1, 421 aa), G3A50_RS17220 (WP_163076401.1, 437 aa)
- Trm7, tRNA-C32/G34 (ribose-2'-O)-methylase Trm7 (COG0293; EC 2.1.1.205): G3A50_RS17200 (WP_163076397.1, 242 aa)
- TrmA, tRNA/tmRNA/rRNA uracil-C5-methylase, TrmA/RlmC/RlmD family (COG2265; EC 2.1.1.35;EC 2.1.1.189;EC 2.1.1.190): G3A50_RS12270 (WP_163075538.1, 422 aa)
- TrmFO, Folate-dependent tRNA-U54 methylase TrmFO/GidA (COG1206; EC 2.1.1.74): G3A50_RS18300 (WP_163076582.1, 477 aa)
- TrmJ, tRNA-C32,U32 (ribose-2'-O)-methylase TrmJ or a related methyltransferase (COG0565; EC 2.1.1.200): G3A50_RS18655 (WP_163076642.1, 279 aa)
- CmoB, tRNA-U34 carboxymethyltransferase CmoB (COG0500; EC 2.5.1.-): G3A50_RS12745 (WP_163075626.1, 279 aa)
- CmoM, tRNA-U34 5-carboxymethoxyuridine methylase CmoM (COG2227; EC:2.1.1.-): G3A50_RS02555 (WP_163073794.1, 260 aa), G3A50_RS05390 (WP_163077322.1, 250 aa), G3A50_RS12755 (WP_163075628.1, 414 aa)
- TapT, tRNA-U47 aminocarboxypropyltransferase TapT (COG1187; EC:2.5.1.25): G3A50_RS09525 (WP_163075018.1, 741 aa)
- TrmL, tRNA(Leu) C34 or U34 (ribose-2'-O)-methylase TrmL, contains SPOUT domain (COG0219; EC 2.1.1.207): G3A50_RS02975 (WP_163073871.1, 154 aa)
- TrmN6, tRNA1(Val) A37 N6-methylase TrmN6 (COG4123; EC 2.1.1.223): G3A50_RS09565 (WP_246252303.1, 256 aa), G3A50_RS11540 (WP_210255129.1, 297 aa)
- TrmO, tRNA (Thr-GGU) A37 N6-methylase (COG1720; EC 2.1.1.-): G3A50_RS01785 (WP_163073560.1, 191 aa)
- TrmR, tRNA 5-hydroxyU34 O-methylase TrmR/YrrM (COG4122; EC 2.1.1.-): G3A50_RS01820 (WP_163073565.1, 225 aa), G3A50_RS21845 (WP_246252643.1, 189 aa)
- TruA, tRNA-U38,U39,U40 pseudouridine synthase TruA (COG0101; EC 5.4.99.12): G3A50_RS09315 (WP_163074980.1, 250 aa)
- TruB, tRNA-U55 pseudouridine synthase TruB (COG0130; EC 5.4.99.25): G3A50_RS09615 (WP_246252422.1, 333 aa)
Not found in this genome: MiaE (COG4445), TcdA (COG1179), Bud32 (COG3642), Pcc1 (COG2892), Trm11 (COG1041), MnmC (COG4121), QueC (COG0603), QueE (COG0602), QueFC (COG0780), CCA1 (COG1746), Cgi121 (COG1617), Gcd14 (COG2519), Pus10 (COG1258), SEN2 (COG1676), SelU (COG2603), Tan1 (COG1818), Thg1 (COG4021), TiaS (COG1571), TmcA (COG1444), TmcAL (COG1323), Trl1 (COG5324), Trm5 (COG2520), Dcm (COG0270), TrmK (COG2384), TrmY (COG1901), Trm1 (COG1867), Trm10 (COG2419), Trm14 (COG0116), TruD (COG0585), Tyw1 (COG0731), Tyw3 (COG1590),  (COG2117)
